Amino acid metabolism > degradation > branched-chain amino acid > acyl-CoA dehydrogenase oxidation > electron transfer flavoprotein-ubiquinone oxidoreductase (ETF-QO)
Digitaria exilis, MapMan bin assignment (PLAZA 5.0)

Identifier: 4.2.7.8.2
Parent bin: Amino acid metabolism > degradation > branched-chain amino acid > acyl-CoA dehydrogenase oxidation

Genes assigned to this bin (3):
- Dexi9A01G0018360
- Dexi9B01G0017860
- DexiUA01G0005510
